A KEGG organism pathway
Organism: Opitutus terrae (Prokaryotes > Bacteria > Verrucomicrobiota > Opitutus)
Projected from a reference pathway through KEGG orthologs, so not all of it need apply to this organism.

Reaction sequence 1:
1) Chorismate => Anthranilate. Chorismate + Ammonia <=> Anthranilate + Pyruvate + H2O (R00985, EC 4.1.3.27). Catalysed by anthranilate synthase component I: Oter_3368; anthranilate synthase component II: Oter_0176. Alternatively: Chorismate + L-Glutamine <=> Anthranilate + Pyruvate + L-Glutamate (R00986, EC 4.1.3.27). Catalysed by anthranilate synthase component I: Oter_3368; anthranilate synthase component II: Oter_0176.
2) Anthranilate <=> N-(5-Phospho-D-ribosyl)anthranilate. N-(5-Phospho-D-ribosyl)anthranilate + Diphosphate <=> Anthranilate + 5-Phospho-alpha-D-ribose 1-diphosphate (R01073, EC 2.4.2.18). Catalysed by anthranilate phosphoribosyltransferase: Oter_3597.
3) N-(5-Phospho-D-ribosyl)anthranilate <=> 1-(2-Carboxyphenylamino)-1-deoxy-D-ribulose 5-phosphate (R03509, EC 5.3.1.24). Catalysed by phosphoribosylanthranilate isomerase: Oter_3474.
4) 1-(2-Carboxyphenylamino)-1-deoxy-D-ribulose 5-phosphate <=> Indoleglycerol phosphate. 1-(2-Carboxyphenylamino)-1-deoxy-D-ribulose 5-phosphate <=> Indoleglycerol phosphate + CO2 + H2O (R03508, EC 4.1.1.48). Catalysed by indole-3-glycerol phosphate synthase: Oter_3554.
5) Indoleglycerol phosphate <=> L-Tryptophan. L-Serine + Indoleglycerol phosphate <=> L-Tryptophan + D-Glyceraldehyde 3-phosphate + H2O (R02722, EC 4.2.1.20). Catalysed by tryptophan synthase alpha chain: Oter_2556; tryptophan synthase beta chain: Oter_2688; tryptophan synthase beta chain: Oter_0816.

Reaction sequence 2 (genes listed for only part of it):
1) Phosphoenolpyruvate + D-Erythrose 4-phosphate => 2-Dehydro-3-deoxy-D-arabino-heptonate 7-phosphate. Phosphoenolpyruvate + D-Erythrose 4-phosphate + H2O <=> 2-Dehydro-3-deoxy-D-arabino-heptonate 7-phosphate + Orthophosphate (R01826, EC 2.5.1.54). Catalysed by 3-deoxy-7-phosphoheptulonate synthase: Oter_2219, Oter_0506, Oter_0837; 3-deoxy-7-phosphoheptulonate synthase: Oter_3752.
2) 2-Dehydro-3-deoxy-D-arabino-heptonate 7-phosphate => 3-Dehydroquinate. 2-Dehydro-3-deoxy-D-arabino-heptonate 7-phosphate <=> 3-Dehydroquinate + Orthophosphate (R03083, EC 4.2.3.4). Catalysed by 3-dehydroquinate synthase: Oter_4556.
3) 3-Dehydroquinate <=> 3-Dehydroshikimate. 3-Dehydroquinate <=> 3-Dehydroshikimate + H2O (R03084, EC 4.2.1.10). Catalysed by 3-dehydroquinate dehydratase II: Oter_3637.
4) 3-Dehydroshikimate <=> Shikimate. Reaction R02413. No gene is listed for this step.
5) Shikimate => Shikimate 3-phosphate. ATP + Shikimate <=> ADP + Shikimate 3-phosphate (R02412, EC 2.7.1.71). Catalysed by shikimate kinase: Oter_4020.
6) Shikimate 3-phosphate <=> 5-O-(1-Carboxyvinyl)-3-phosphoshikimate. Phosphoenolpyruvate + Shikimate 3-phosphate <=> Orthophosphate + 5-O-(1-Carboxyvinyl)-3-phosphoshikimate (R03460, EC 2.5.1.19). Catalysed by 3-phosphoshikimate 1-carboxyvinyltransferase: Oter_2113.
7) 5-O-(1-Carboxyvinyl)-3-phosphoshikimate => Chorismate. 5-O-(1-Carboxyvinyl)-3-phosphoshikimate <=> Chorismate + Orthophosphate (R01714, EC 4.2.3.5). Catalysed by chorismate synthase: Oter_1623.

Further reactions:
* Chorismate <=> Prephenate (R01715, EC 5.4.99.5). Catalysed by chorismate mutase / prephenate dehydratase: Oter_3022.
* Prephenate => Phenylpyruvate. Prephenate <=> Phenylpyruvate + H2O + CO2 (R01373, EC 4.2.1.51). Catalysed by chorismate mutase / prephenate dehydratase: Oter_3022.
* Phenylpyruvate <=> L-Phenylalanine. L-Phenylalanine + 2-Oxoglutarate <=> Phenylpyruvate + L-Glutamate (R00694, EC 2.6.1.1, 2.6.1.9). Catalysed by aspartate aminotransferase: Oter_3740; histidinol-phosphate aminotransferase: Oter_0189, Oter_1594.
* 3-(4-Hydroxyphenyl)pyruvate <=> L-Tyrosine. L-Tyrosine + 2-Oxoglutarate <=> 3-(4-Hydroxyphenyl)pyruvate + L-Glutamate (R00734, EC 2.6.1.1, 2.6.1.9). Catalysed by aspartate aminotransferase: Oter_3740; histidinol-phosphate aminotransferase: Oter_0189, Oter_1594.
* L-Arogenate => L-Phenylalanine. L-Arogenate <=> L-Phenylalanine + H2O + CO2 (R00691, EC 4.2.1.51). Catalysed by chorismate mutase / prephenate dehydratase: Oter_3022.
* Indoleglycerol phosphate <=> Indole. Indoleglycerol phosphate <=> Indole + D-Glyceraldehyde 3-phosphate (R02340, EC 4.2.1.20). Catalysed by tryptophan synthase alpha chain: Oter_2556; tryptophan synthase beta chain: Oter_2688; tryptophan synthase beta chain: Oter_0816.
* Indole => L-Tryptophan. L-Serine + Indole <=> L-Tryptophan + H2O (R00674, EC 4.2.1.20). Catalysed by tryptophan synthase alpha chain: Oter_2556; tryptophan synthase beta chain: Oter_2688; tryptophan synthase beta chain: Oter_0816.

The pathway described above: Phenylalanine, tyrosine and tryptophan biosynthesis - Opitutus terrae
KEGG pathway ote00400
Class: Metabolism > Amino acid metabolism

Modules complete in this genome:
* Tryptophan biosynthesis, chorismate => tryptophan (M00023)
